L-arginine biosynthesis in Ralstonia insidiosa

Class: Amino-acid biosynthesis. Proteins placed by automatic annotation (unreviewed entries).

Sub-pathway: N(2)-acetyl-L-ornithine from L-glutamate
Step 1 of 4: amino-acid N-acetyltransferase (EC 2.3.1.1). Genes: argA (A9Y76_09525, A0A191ZXA3)
  L-glutamate + acetyl-CoA = N-acetyl-L-glutamate + CoA + H(+) [RHEA:24292]
Step 1 of 4: amino-acid N-acetyltransferase (EC 2.3.1.1); glutamate N-acetyltransferase (EC 2.3.1.35). Genes: argJ (A9Y76_14980, A0A191ZZX9)
  L-glutamate + acetyl-CoA = N-acetyl-L-glutamate + CoA + H(+) [RHEA:24292]
  N(2)-acetyl-L-ornithine + L-glutamate = N-acetyl-L-glutamate + L-ornithine [RHEA:15349]
Step 2 of 4: acetylglutamate kinase (EC 2.7.2.8). Genes: argB (A9Y76_18310, A0A192A1F0)
  N-acetyl-L-glutamate + ATP = N-acetyl-L-glutamyl 5-phosphate + ADP [RHEA:14629]
Step 3 of 4: N-acetyl-gamma-glutamyl-phosphate reductase (EC 1.2.1.38). Genes: argC (A9Y76_00330, A0A191ZSE2), argC (A9Y76_17785, A0A192A1K9)
  N-acetyl-L-glutamate 5-semialdehyde + phosphate + NADP(+) = N-acetyl-L-glutamyl 5-phosphate + NADPH + H(+) [RHEA:21588]
Step 4 of 4: acetylornithine transaminase (EC 2.6.1.11). Genes: argD (A9Y76_13030, A0A191ZZ27)
  N(2)-acetyl-L-ornithine + 2-oxoglutarate = N-acetyl-L-glutamate 5-semialdehyde + L-glutamate [RHEA:18049]

Sub-pathway: carbamoyl phosphate from bicarbonate
Step 1 of 1: carbamoyl-phosphate synthase (glutamine-hydrolyzing) (EC 6.3.5.5). Genes: carA (A9Y76_05865, A0A191ZVA6)
  hydrogencarbonate + L-glutamine + 2 ATP + H2O = carbamoyl phosphate + L-glutamate + 2 ADP + phosphate + 2 H(+) [RHEA:18633]
  L-glutamine + H2O = L-glutamate + NH4(+) [RHEA:15889]
Step 1 of 1: carbamoyl-phosphate synthase (glutamine-hydrolyzing) (EC 6.3.5.5); carbamoyl-phosphate synthase (ammonia) (EC 6.3.4.16). Genes: carB (A9Y76_05875, A0A191ZV45)
  hydrogencarbonate + L-glutamine + 2 ATP + H2O = carbamoyl phosphate + L-glutamate + 2 ADP + phosphate + 2 H(+) [RHEA:18633]
  hydrogencarbonate + NH4(+) + 2 ATP = carbamoyl phosphate + 2 ADP + phosphate + 2 H(+) [RHEA:18029]

Sub-pathway: L-arginine from L-ornithine and carbamoyl phosphate
Step 1 of 3: ornithine carbamoyltransferase (EC 2.1.3.3). Genes: A9Y76_13645 (A0A191ZZH1)
  carbamoyl phosphate + L-ornithine = L-citrulline + phosphate + H(+) [RHEA:19513]
Step 2 of 3: argininosuccinate synthase (EC 6.3.4.5). Genes: argG (A9Y76_13640, A0A191ZZ34)
  L-citrulline + L-aspartate + ATP = 2-(N(omega)-L-arginino)succinate + AMP + diphosphate + H(+) [RHEA:10932]
Step 3 of 3: argininosuccinate lyase (EC 4.3.2.1). Genes: argH (A9Y76_12625, A0A191ZYR2)
  2-(N(omega)-L-arginino)succinate = fumarate + L-arginine [RHEA:24020]
